# Chromatin organisation > post-translational histone modification > histone lysine methylation > histone methylation reader activities > histone H3K9 methylation reader (AGDP1)

Organism: Miscanthus sinensis
Source: MapMan bin assignment (PLAZA 5.0)

Genes assigned to this bin (2):
- Misin17G036000
- Misin16G044100

Identifier: 12.3.3.9.1
Parent bin: Chromatin organisation > post-translational histone modification > histone lysine methylation > histone methylation reader activities
